# Pantothenate and CoA biosynthesis - Dactylosporangium roseum
KEGG pathway dros00770
Organism: Dactylosporangium roseum (Prokaryotes > Bacteria > Actinomycetota > Dactylosporangium)
Derived from the reference map by orthology, which does not show that the pathway is active here.
Only part of this genome's gene assignments is listed here.
Class: Metabolism > Metabolism of cofactors and vitamins

Coenzyme A biosynthesis, pantothenate => CoA (module M00120, complete in this genome)
(1) Pantothenate => D-4'-Phosphopantothenate. Reaction R03018.
(2) D-4'-Phosphopantothenate => (R)-4'-Phosphopantothenoyl-L-cysteine. CTP + D-4'-Phosphopantothenate + L-Cysteine <=> CMP + Diphosphate + (R)-4'-Phosphopantothenoyl-L-cysteine (R04231, EC 6.3.2.5). Catalysed by phosphopantothenoylcysteine decarboxylase / phosphopantothenate---cysteine ligase: coaBC (Drose_27665).
(3) (R)-4'-Phosphopantothenoyl-L-cysteine => Pantetheine 4'-phosphate. (R)-4'-Phosphopantothenoyl-L-cysteine <=> Pantetheine 4'-phosphate + CO2 (R03269, EC 4.1.1.36). Catalysed by phosphopantothenoylcysteine decarboxylase / phosphopantothenate---cysteine ligase: coaBC.
(4) Pantetheine 4'-phosphate <=> Dephospho-CoA. ATP + Pantetheine 4'-phosphate <=> Diphosphate + Dephospho-CoA (R03035, EC 2.7.7.3). Catalysed by pantetheine-phosphate adenylyltransferase: coaD (Drose_07910).
(5) Dephospho-CoA => CoA. Reaction R00130.

Pantothenate biosynthesis, valine/L-aspartate => pantothenate (module M00119, partly present)
(1) L-Valine <=> 3-Methyl-2-oxobutanoic acid. L-Valine + 2-Oxoglutarate <=> 3-Methyl-2-oxobutanoic acid + L-Glutamate (R01214, EC 2.6.1.42). Catalysed by branched-chain amino acid aminotransferase: Drose_07695, Drose_35315.
(2) 3-Methyl-2-oxobutanoic acid => 2-Dehydropantoate. 5,10-Methylenetetrahydrofolate + 3-Methyl-2-oxobutanoic acid + H2O <=> Tetrahydrofolate + 2-Dehydropantoate (R01226, EC 2.1.2.11). Catalysed by 3-methyl-2-oxobutanoate hydroxymethyltransferase: panB (Drose_30100).
(3) 2-Dehydropantoate <=> (R)-Pantoate. Reaction R02472.
(4) New starting compound: L-Aspartate => beta-Alanine. Reaction R00489.
(5) (R)-Pantoate + beta-Alanine => Pantothenate. ATP + (R)-Pantoate + beta-Alanine <=> AMP + Diphosphate + Pantothenate (R02473, EC 6.3.2.1). Catalysed by pantoate--beta-alanine ligase: panC (Drose_01220).

Further reactions
- 3-Aminopropanal => beta-Alanine. 3-Aminopropanal + NAD+ + H2O <=> beta-Alanine + NADH + H+ (R00904, EC 1.2.1.3). Catalysed by aldehyde dehydrogenase (NAD+): Drose_04585, Drose_13855, Drose_25450, Drose_28265.
- Pyruvate => (S)-2-Acetolactate. (S)-2-Acetolactate + CO2 <=> 2 Pyruvate (R00226, EC 2.2.1.6). Catalysed by acetolactate synthase I/III small subunit: ilvN (Drose_07670).
- (S)-2-Acetolactate => (R)-2,3-Dihydroxy-3-methylbutanoate. (R)-2,3-Dihydroxy-3-methylbutanoate + NADP+ <=> (S)-2-Acetolactate + NADPH + H+ (R04439, EC 1.1.1.86). Catalysed by ketol-acid reductoisomerase: ilvC (Drose_07675).
- (R)-2,3-Dihydroxy-3-methylbutanoate => 3-Methyl-2-oxobutanoic acid. (R)-2,3-Dihydroxy-3-methylbutanoate <=> 3-Methyl-2-oxobutanoic acid + H2O (R04441, EC 4.2.1.9). Catalysed by dihydroxy-acid dehydratase: ilvD (Drose_07660).
- 5,6-Dihydrouracil => 3-Ureidopropionate. 5,6-Dihydrouracil + H2O <=> 3-Ureidopropionate (R02269, EC 3.5.2.2). Catalysed by dihydropyrimidinase: hydA (Drose_11310).

Modules complete in this genome
- Valine/isoleucine biosynthesis, pyruvate => valine / 2-oxobutanoate => isoleucine (M00019)
- Coenzyme A biosynthesis, pantothenate => CoA (M00120)
